DNA strand Elongation

Organism: Phaseolus vulgaris
Source: Plant Reactome R-PVU-9675823; GO: DNA strand elongation involved in DNA replication (GO:0006271)

Inferred computationally, by protein orthology, from the curated rice pathway; names of forms and residue numbers follow that pathway's proteins.

Part of: Synthesis of DNA
Contains the pathways:
- Lagging strand synthesis
- Leading strand synthesis

Participating genes (sub-pathways included) (18): EMB2775, ICU2, LOC137811776, LOC137814133, LOC137814145, LOC137814593, LOC137820375, LOC137821826, LOC137834730, PCNA1, PHAVU_002G172200g, PHAVU_002G201200g, PHAVU_005G019800g, PHAVU_006G123900g, POLA2, POLD3, RFC1, RFC2